Organism: Mus musculus
Source: Rat Genome Database disease ontology annotations
Evidence codes: ISO sequence orthology

Genes annotated directly (1):
- Gsc (goosecoid homeobox): ISO from OMIM; ISO from ClinVar PMID:25741868

Disease: Short Stature, Auditory Canal Atresia, Mandibular Hypoplasia, Skeletal Abnormalities
Identifier: DOID:9007856
Synonyms: GSC-related condition; Sams; Short Stature, Auditory Canal Atresia, Mandibular Hypoplasia, and Skeletal Abnormalities; SHORT STATURE-AUDITORY CANAL ATRESIA-MANDIBULAR HYPOPLASIA-SKELETAL ANOMALIES SYNDROME
Parent terms: is a bone development disease
